Cell wall organisation > pectin > xylogalacturonan > biosynthesis
Aquilegia oxysepala, MapMan bin assignment (PLAZA 5.0)

Identifier: 21.3.4.1
Parent bin: Cell wall organisation > pectin > xylogalacturonan
Child terms with annotated genes: Cell wall organisation > pectin > xylogalacturonan > biosynthesis > xylogalacturonan xylosyltransferase (6)

Cell wall organisation > pectin > xylogalacturonan > biosynthesis > xylogalacturonan xylosyltransferase (6):
Aqoxy1G01007, Aqoxy1G02194, Aqoxy2G01518, Aqoxy4G02314, Aqoxy5G03259, Aqoxy7G03623
